Organism: Lichenibacterium minor. Proteins placed by automatic annotation (unreviewed entries).

Member: glucosamine-1-phosphate N-acetyltransferase (EC 2.3.1.157); UDP-N-acetylglucosamine diphosphorylase (EC 2.7.7.23). Genes: glmU (D3273_13995, A0A4V1RUK6)
  alpha-D-glucosamine 1-phosphate + acetyl-CoA = N-acetyl-alpha-D-glucosamine 1-phosphate + CoA + H(+) [RHEA:13725]
  N-acetyl-alpha-D-glucosamine 1-phosphate + UTP + H(+) = UDP-N-acetyl-alpha-D-glucosamine + diphosphate [RHEA:13509]
Member: UDP-3-O-(3-hydroxymyristoyl)glucosamine N-acyltransferase (EC 2.3.1.191). Genes: lpxD (D3273_05460, A0A4Q2U8T5)
  a UDP-3-O-[(3R)-3-hydroxyacyl]-alpha-D-glucosamine + a (3R)-hydroxyacyl-[ACP] = a UDP-2-N,3-O-bis[(3R)-3-hydroxyacyl]-alpha-D-glucosamine + holo-[ACP] + H(+) [RHEA:53836]

Pathway: LPS lipid A biosynthesis (bacterial outer membrane biogenesis) in Lichenibacterium minor.
